MapMan bin: Vesicle trafficking > post-Golgi trafficking > clathrin coated vesicle (CCV) machinery > AP-3 cargo adaptor complex
Species: Populus trichocarpa
Database: MapMan bin assignment (PLAZA 5.0)
Identifier: 22.3.1.4
Parent bin: Vesicle trafficking > post-Golgi trafficking > clathrin coated vesicle (CCV) machinery
Child terms with annotated genes: Vesicle trafficking > post-Golgi trafficking > clathrin coated vesicle (CCV) machinery > AP-3 cargo adaptor complex > large subunit delta (AP3D) (2); Vesicle trafficking > post-Golgi trafficking > clathrin coated vesicle (CCV) machinery > AP-3 cargo adaptor complex > large subunit beta (AP3B) (1); Vesicle trafficking > post-Golgi trafficking > clathrin coated vesicle (CCV) machinery > AP-3 cargo adaptor complex > medium subunit mu (AP3M) (2); Vesicle trafficking > post-Golgi trafficking > clathrin coated vesicle (CCV) machinery > AP-3 cargo adaptor complex > small subunit sigma (AP3S) (1)

Vesicle trafficking > post-Golgi trafficking > clathrin coated vesicle (CCV) machinery > AP-3 cargo adaptor complex > large subunit delta (AP3D) (2):
- LOC7475640 (AP-3 complex subunit delta)
- LOC7493516 (AP-3 complex subunit delta)

Vesicle trafficking > post-Golgi trafficking > clathrin coated vesicle (CCV) machinery > AP-3 cargo adaptor complex > large subunit beta (AP3B) (1):
- LOC7458139 (AP3-complex subunit beta-A)

Vesicle trafficking > post-Golgi trafficking > clathrin coated vesicle (CCV) machinery > AP-3 cargo adaptor complex > medium subunit mu (AP3M) (2):
- LOC18098558 (AP-3 complex subunit mu)
- LOC7478887 (AP-3 complex subunit mu)

Vesicle trafficking > post-Golgi trafficking > clathrin coated vesicle (CCV) machinery > AP-3 cargo adaptor complex > small subunit sigma (AP3S) (1):
LOC7473178
